Organism: Amycolatopsis dendrobii. Proteins placed by automatic annotation (unreviewed entries).

Sub-pathway: 3,4-dihydroxybenzoate from 3-dehydroquinate
Step 2 of 2: 3-dehydroshikimate dehydratase (EC 4.2.1.118). Genes: H4281_42905 (A0A7W3W6Y4)
  3-dehydroshikimate = 3,4-dihydroxybenzoate + H2O [RHEA:24848]

Pathway: 3,4-dihydroxybenzoate biosynthesis (aromatic compound metabolism) in Amycolatopsis dendrobii.
